Organism: Microbacterium aurum. Proteins placed by automatic annotation (unreviewed entries).

Sub-pathway: L-histidine from 5-phospho-alpha-D-ribose 1-diphosphate
Step 1 of 9: ATP phosphoribosyltransferase (EC 2.4.2.17). Genes: hisG (BOH66_10205, A0A1P8UCI5)
  1-(5-phospho-beta-D-ribosyl)-ATP + diphosphate = 5-phospho-alpha-D-ribose 1-diphosphate + ATP [RHEA:18473]
Step 2 of 9: phosphoribosyl-ATP diphosphatase (EC 3.6.1.31). Genes: hisE (BOH66_10200, A0A1P8U8W3)
  1-(5-phospho-beta-D-ribosyl)-ATP + H2O = 1-(5-phospho-beta-D-ribosyl)-5'-AMP + diphosphate + H(+) [RHEA:22828]
Step 4 of 9: 1-(5-phosphoribosyl)-5-[(5-phosphoribosylamino)methylideneamino]imidazole-4-carboxamide isomerase (EC 5.3.1.16). Genes: hisA (BOH66_11695, A0A1P8U9P6)
  1-(5-phospho-beta-D-ribosyl)-5-[(5-phospho-beta-D-ribosylamino)methylideneamino]imidazole-4-carboxamide = 5-[(5-phospho-1-deoxy-D-ribulos-1-ylimino)methylamino]-1-(5-phospho-beta-D-ribosyl)imidazole-4-carboxamide [RHEA:15469]
Step 5 of 9: imidazole glycerol-phosphate synthase (EC 4.3.2.10). Genes: hisF (BOH66_10210, A0A1P8U8X9)
  5-[(5-phospho-1-deoxy-D-ribulos-1-ylimino)methylamino]-1-(5-phospho-beta-D-ribosyl)imidazole-4-carboxamide + L-glutamine = D-erythro-1-(imidazol-4-yl)glycerol 3-phosphate + 5-amino-1-(5-phospho-beta-D-ribosyl)imidazole-4-carboxamide + L-glutamate + H(+) [RHEA:24793]
Step 5 of 9: imidazole glycerol-phosphate synthase (EC 4.3.2.10); glutaminase (EC 3.5.1.2). Genes: hisH (BOH66_11700, A0A1P8U9M5)
  5-[(5-phospho-1-deoxy-D-ribulos-1-ylimino)methylamino]-1-(5-phospho-beta-D-ribosyl)imidazole-4-carboxamide + L-glutamine = D-erythro-1-(imidazol-4-yl)glycerol 3-phosphate + 5-amino-1-(5-phospho-beta-D-ribosyl)imidazole-4-carboxamide + L-glutamate + H(+) [RHEA:24793]
  L-glutamine + H2O = L-glutamate + NH4(+) [RHEA:15889]
Step 6 of 9: imidazoleglycerol-phosphate dehydratase (EC 4.2.1.19). Genes: hisB (BOH66_11705, A0A1P8U9L5)
  D-erythro-1-(imidazol-4-yl)glycerol 3-phosphate = 3-(imidazol-4-yl)-2-oxopropyl phosphate + H2O [RHEA:11040]
Step 7 of 9: histidinol-phosphate transaminase (EC 2.6.1.9). Genes: hisC (BOH66_11710, A0A1P8U9T3)
  L-histidinol phosphate + 2-oxoglutarate = 3-(imidazol-4-yl)-2-oxopropyl phosphate + L-glutamate [RHEA:23744]
Step 9 of 9: histidinol dehydrogenase (EC 1.1.1.23). Genes: hisD (BOH66_10940, A0A1P8U981)
  L-histidinol + 2 NAD(+) + H2O = L-histidine + 2 NADH + 3 H(+) [RHEA:20641]

Pathway: L-histidine biosynthesis (amino-acid biosynthesis) in Microbacterium aurum.
